Organism: Lautropia dentalis. Proteins placed by automatic annotation (unreviewed entries).

Sub-pathway: (S)-lactate from pyruvate
Step 1 of 1: L-lactate dehydrogenase (EC 1.1.1.27). Genes: ldh (EHV23_07295, A0A3R8MT77)
  (S)-lactate + NAD(+) = pyruvate + NADH + H(+) [RHEA:23444]

Pathway: pyruvate fermentation to lactate (fermentation) in Lautropia dentalis.
